Coenzyme A biosynthesis in Hymenobacter jejuensis

Class: Cofactor biosynthesis. Proteins placed by automatic annotation (unreviewed entries).

Sub-pathway: CoA from (R)-pantothenate
Step 1 of 5: pantothenate kinase (EC 2.7.1.33). Genes: coaX (FHG12_08060, A0A5B8A092)
  (R)-pantothenate + ATP = (R)-4'-phosphopantothenate + ADP + H(+) [RHEA:16373]
Step 4 of 5: pantetheine-phosphate adenylyltransferase (EC 2.7.7.3). Genes: coaD (FHG12_15150, A0A5B8A246)
  (R)-4'-phosphopantetheine + ATP + H(+) = 3'-dephospho-CoA + diphosphate [RHEA:19801]
Step 5 of 5: dephospho-CoA kinase (EC 2.7.1.24). Genes: coaE (FHG12_07750, A0A5B7ZYG2)
  3'-dephospho-CoA + ATP = ADP + CoA + H(+) [RHEA:18245]
